Organism: Mus musculus (translated from human by orthology)
Evidence: text mining, prediction, high-throughput screens or automatic expansion of pathway diagrams; not curated as such by hand

Text-mined or predicted regulation:
- Transcription factors without a cited paper, each regulates transcription of [this gene product]: Cebpa, Ctcf, E2f1, E2f4, Egr1, Esr1, Ets1, Fos, Foxa1, Gata2, Gata3, Hnf4a, Prdm14, Runx1, Tal1, Tfap2c, Tp53, Znf263 [PAZAR, DoRothEA confidence D]

Target: Lrfn2
Identifier: Q80TG9
Protein name: Leucine-rich repeat and fibronectin type-III domain-containing protein 2